C21-steroid hormone metabolism in Charadrius vociferus

Class: Lipid metabolism. Proteins placed by automatic annotation (unreviewed entries).

Member: cholesterol monooxygenase (side-chain-cleaving) (EC 1.14.15.6). Genes: N301_16614 (A0A0A0A7W3)
  6 reduced [adrenodoxin] + cholesterol + 3 O2 + 6 H(+) = 4-methylpentanal + pregnenolone + 6 oxidized [adrenodoxin] + 4 H2O [RHEA:35739]
